Pentose phosphate pathway in Chryseobacterium antibioticum

Class: Carbohydrate degradation. Proteins placed by automatic annotation (unreviewed entries).

Sub-pathway: D-glyceraldehyde 3-phosphate and beta-D-fructose 6-phosphate from D-ribose 5-phosphate and D-xylulose 5-phosphate (non-oxidative stage)
Step 2 of 3: transaldolase (EC 2.2.1.2). Genes: fsa (HHL23_09850, A0A7Y0AMJ6)
  D-sedoheptulose 7-phosphate + D-glyceraldehyde 3-phosphate = D-erythrose 4-phosphate + beta-D-fructose 6-phosphate [RHEA:17053]

Sub-pathway: D-ribulose 5-phosphate from D-glucose 6-phosphate (oxidative stage)
Step 1 of 3: glucose-6-phosphate dehydrogenase (NADP(+)) (EC 1.1.1.49); glucose-6-phosphate dehydrogenase [NAD(P)(+)] (EC 1.1.1.363). Genes: zwf (HHL23_09160, A0A7Y0AMA6)
  D-glucose 6-phosphate + NADP(+) = 6-phospho-D-glucono-1,5-lactone + NADPH + H(+) [RHEA:15841]
Step 2 of 3: 6-phosphogluconolactonase (EC 3.1.1.31). Genes: pgl (HHL23_09155, A0A7Y0AMC2)
  6-phospho-D-glucono-1,5-lactone + H2O = 6-phospho-D-gluconate + H(+) [RHEA:12556]
Step 3 of 3: phosphogluconate dehydrogenase (NADP(+)-dependent, decarboxylating) (EC 1.1.1.44). Genes: gndA (HHL23_09165, A0A7Y0AMB7)
  6-phospho-D-gluconate + NADP(+) = D-ribulose 5-phosphate + CO2 + NADPH [RHEA:10116]
